Degradation of flavonoids - Alistipes finegoldii
KEGG pathway afd00946
Organism: Alistipes finegoldii (Prokaryotes > Bacteria > Bacteroidota > Alistipes)
Derived from the reference map by orthology, which does not show that the pathway is active here.
Class: Metabolism > Biosynthesis of other secondary metabolites

[Reactions]
- Daidzin => Daidzein. Daidzin + H2O <=> Daidzein + beta-D-Glucose (R13051, EC 3.2.1.21). Catalysed by beta-glucosidase: Alfi_0076, Alfi_1072, Alfi_1075, Alfi_1076, Alfi_1590, Alfi_1610, Alfi_2660.
- Genistin => Genistein. Genistin + H2O <=> Genistein + beta-D-Glucose (R13052, EC 3.2.1.21). Catalysed by beta-glucosidase: Alfi_0076, Alfi_1072, Alfi_1075, Alfi_1076, Alfi_1590, Alfi_1610, Alfi_2660.
- Isoquercitrin => Quercetin. Isoquercitrin + H2O <=> Quercetin + beta-D-Glucose (R13065, EC 3.2.1.21). Catalysed by beta-glucosidase: Alfi_0076, Alfi_1072, Alfi_1075, Alfi_1076, Alfi_1590, Alfi_1610, Alfi_2660.
- Naringenin 7-O-beta-D-glucoside => Naringenin. Naringenin 7-O-beta-D-glucoside + H2O <=> Naringenin + beta-D-Glucose (R13081, EC 3.2.1.21). Catalysed by beta-glucosidase: Alfi_0076, Alfi_1072, Alfi_1075, Alfi_1076, Alfi_1590, Alfi_1610, Alfi_2660.
